Organism: Oryza sativa ssp. indica
Source: MapMan bin assignment (PLAZA 5.0)

Genes assigned to this bin (1):
- OsR498G0102739900.01

MapMan bin: Protein modification > targeting peptide maturation > endomembrane system > gamma secretase complex > component PEN2
Identifier: 18.11.1.5.3
Parent bin: Protein modification > targeting peptide maturation > endomembrane system > gamma secretase complex
